Pathway: Protein export - Alloalcanivorax venustensis
KEGG pathway avj03060
Organism: Alloalcanivorax venustensis (Prokaryotes > Bacteria > other Gammaproteobacteria > Alloalcanivorax)
Derived from the reference map by orthology, which does not show that the pathway is active here.
Only part of this genome's gene assignments is listed here.
Class: Genetic Information Processing > Folding, sorting and degradation

The protein export is the active transport of proteins from the cytoplasm to the exterior of the cell, or to the periplasmic compartment in Gram-negative bacteria. The sec dependent pathway is the general protein export system that transports newly synthesized proteins into or across the cell membrane. The translocation channel is formed from a conserved trimeric membrane protein complex, called the Sec61/SecY complex. The twin-arginine translocation (Tat) pathway is another protein transport system that transports folded proteins in bacteria, archaea, and chloroplasts. Many Tat systems comprise three functionally different membrane proteins, TatA, TatB, and TatC, but TatA and TatE seem to have overlapping functions, with TatA having by far the more important role.

## Genes
- ffs (ACMG4O_12805): signal recognition particle 4.5S RNA [K01983]
- secY (ACMG4O_15950): preprotein translocase subunit SecY [K03076]
- lspA (ACMG4O_12015): signal peptidase II [K03101; EC 3.4.23.36]
- lspA (ACMG4O_12090): signal peptidase II [K03101; EC 3.4.23.36]
